Organism: Cucumis sativus
Source: MapMan bin assignment (MapMan store resource 536)

Genes assigned to this bin (1):
- csav3_3g043280

MapMan bin: Cytoskeleton organisation > actin and tubulin folding > CCT chaperonin folding complex > subunit theta (CCT8)
Identifier: 20.3.1.8
Parent bin: Cytoskeleton organisation > actin and tubulin folding > CCT chaperonin folding complex
